A KEGG organism pathway
Organism: Stenotrophomonas lactitubi (Prokaryotes > Bacteria > other Gammaproteobacteria > Stenotrophomonas)
The steps and any description are KEGG's general ones. This genome's genes are matched to them by orthology.
Only part of this genome's gene assignments is listed here.

[Reaction sequence 1 (genes listed for only part of it)]
(1) GTP => 2,5-Diamino-6-(5-phospho-D-ribosylamino)pyrimidin-4(3H)-one. GTP + 4 H2O <=> Formate + 2,5-Diamino-6-(5-phospho-D-ribosylamino)pyrimidin-4(3H)-one + 2 Orthophosphate (R00425, EC 3.5.4.25). Catalysed by GTP cyclohydrolase II: ribA (AB9L18_02385); 3,4-dihydroxy 2-butanone 4-phosphate synthase / GTP cyclohydrolase II: ribB (AB9L18_17310).
(2) 2,5-Diamino-6-(5-phospho-D-ribosylamino)pyrimidin-4(3H)-one => 5-Amino-6-(5'-phosphoribosylamino)uracil. 2,5-Diamino-6-(5-phospho-D-ribosylamino)pyrimidin-4(3H)-one + H2O <=> 5-Amino-6-(5'-phosphoribosylamino)uracil + Ammonia (R03459, EC 3.5.4.26). Catalysed by diaminohydroxyphosphoribosylaminopyrimidine deaminase / 5-amino-6-(5-phosphoribosylamino)uracil reductase: ribD (AB9L18_17335).
(3) 5-Amino-6-(5'-phosphoribosylamino)uracil => 5-Amino-6-(5'-phospho-D-ribitylamino)uracil. 5-Amino-6-(5'-phospho-D-ribitylamino)uracil + NADP+ <=> 5-Amino-6-(5'-phosphoribosylamino)uracil + NADPH + H+ (R03458, EC 1.1.1.193). Catalysed by diaminohydroxyphosphoribosylaminopyrimidine deaminase / 5-amino-6-(5-phosphoribosylamino)uracil reductase: ribD.
(4) 5-Amino-6-(5'-phospho-D-ribitylamino)uracil => 5-Amino-6-(1-D-ribitylamino)uracil. Reaction R07280.
(5) New starting compound: D-Ribulose 5-phosphate => L-3,4-Dihydroxybutan-2-one 4-phosphate. D-Ribulose 5-phosphate <=> L-3,4-Dihydroxybutan-2-one 4-phosphate + Formate (R07281, EC 4.1.99.12). Catalysed by 3,4-dihydroxy 2-butanone 4-phosphate synthase / GTP cyclohydrolase II: ribB.
(6) 5-Amino-6-(1-D-ribitylamino)uracil + L-3,4-Dihydroxybutan-2-one 4-phosphate => 6,7-Dimethyl-8-(D-ribityl)lumazine. 5-Amino-6-(1-D-ribitylamino)uracil + L-3,4-Dihydroxybutan-2-one 4-phosphate <=> 6,7-Dimethyl-8-(D-ribityl)lumazine + 2 H2O + Orthophosphate (R04457, EC 2.5.1.78). Catalysed by 6,7-dimethyl-8-ribityllumazine synthase: ribH (AB9L18_17305).
(7) 6,7-Dimethyl-8-(D-ribityl)lumazine => Riboflavin. Reaction R00066.
(8) Riboflavin => FMN. Reaction R00549.
(9) FMN => FAD. Reaction R00161.

[Further reactions]
- FMN => Reduced FMN. Reduced FMN + NADP+ <=> FMN + NADPH + H+ (R05706, EC 1.5.1.38). Catalysed by FMN reductase: msuE (AB9L18_09855), msuE (AB9L18_11740).

Name of this pathway: Riboflavin metabolism - Stenotrophomonas lactitubi
KEGG pathway slab00740
Class: Metabolism > Metabolism of cofactors and vitamins

[Modules complete in this genome]
- Riboflavin biosynthesis, plants and bacteria, GTP => riboflavin/FMN/FAD (M00125)
